Fatty acid biosynthesis - Arcobacter nitrofigilis
KEGG pathway ant00061
Organism: Arcobacter nitrofigilis (Prokaryotes > Bacteria > Campylobacterota > Arcobacter)
Projected from a reference pathway through KEGG orthologs, so not all of it need apply to this organism.
Class: Metabolism > Lipid metabolism

Fatty acid biosynthesis, elongation (module M00083, complete in this genome):
(1) Acetyl-[acyl-carrier protein] + Malonyl-[acyl-carrier protein] => Acetoacetyl-[acp]. Acetyl-[acyl-carrier protein] + Malonyl-[acyl-carrier protein] <=> Acetoacetyl-[acp] + CO2 + Acyl-carrier protein (R04355, EC 2.3.1.179, 2.3.1.41). Catalysed by 3-oxoacyl-[acyl-carrier-protein] synthase I: Arnit_2328; 3-oxoacyl-[acyl-carrier-protein] synthase II: Arnit_0495, Arnit_2314.
(2) Acetoacetyl-[acp] <=> (3R)-3-Hydroxybutanoyl-[acyl-carrier protein]. (3R)-3-Hydroxybutanoyl-[acyl-carrier protein] + NADP+ <=> Acetoacetyl-[acp] + NADPH + H+ (R04533, EC 1.1.1.100). Catalysed by 3-oxoacyl-[acyl-carrier protein] reductase: Arnit_0497, Arnit_2322.
(3) (3R)-3-Hydroxybutanoyl-[acyl-carrier protein] <=> But-2-enoyl-[acyl-carrier protein]. (3R)-3-Hydroxybutanoyl-[acyl-carrier protein] <=> But-2-enoyl-[acyl-carrier protein] + H2O (R04428, EC 4.2.1.59). Catalysed by 3-hydroxyacyl-[acyl-carrier-protein] dehydratase: Arnit_3005.
(4) But-2-enoyl-[acyl-carrier protein] <=> Butyryl-[acp]. Butyryl-[acp] + NAD+ <=> But-2-enoyl-[acyl-carrier protein] + NADH + H+ (R04429, EC 1.3.1.9). Catalysed by enoyl-[acyl-carrier protein] reductase I: Arnit_0425. Alternatively: Butyryl-[acp] + NADP+ <=> But-2-enoyl-[acyl-carrier protein] + NADPH + H+ (R04430, EC 1.3.1.10). Catalysed by enoyl-[acyl-carrier protein] reductase I: Arnit_0425.
(5) Butyryl-[acp] + Malonyl-[acyl-carrier protein] => 3-Oxohexanoyl-[acp]. Butyryl-[acp] + Malonyl-[acyl-carrier protein] <=> 3-Oxohexanoyl-[acp] + CO2 + Acyl-carrier protein (R04952, EC 2.3.1.179, 2.3.1.41). Catalysed by 3-oxoacyl-[acyl-carrier-protein] synthase I: Arnit_2328; 3-oxoacyl-[acyl-carrier-protein] synthase II: Arnit_0495, Arnit_2314.
(6) 3-Oxohexanoyl-[acp] <=> (3R)-3-Hydroxyhexanoyl-[acyl-carrier protein]. (3R)-3-Hydroxyhexanoyl-[acyl-carrier protein] + NADP+ <=> 3-Oxohexanoyl-[acp] + NADPH + H+ (R04953, EC 1.1.1.100). Catalysed by 3-oxoacyl-[acyl-carrier protein] reductase: Arnit_0497, Arnit_2322.
(7) (3R)-3-Hydroxyhexanoyl-[acyl-carrier protein] <=> trans-Hex-2-enoyl-[acp]. (3R)-3-Hydroxyhexanoyl-[acyl-carrier protein] <=> trans-Hex-2-enoyl-[acp] + H2O (R04954, EC 4.2.1.59). Catalysed by 3-hydroxyacyl-[acyl-carrier-protein] dehydratase: Arnit_3005.
(8) trans-Hex-2-enoyl-[acp] <=> Hexanoyl-[acp]. Hexanoyl-[acp] + NAD+ <=> trans-Hex-2-enoyl-[acp] + NADH + H+ (R04955, EC 1.3.1.9). Catalysed by enoyl-[acyl-carrier protein] reductase I: Arnit_0425. Alternatively: Hexanoyl-[acp] + NADP+ <=> trans-Hex-2-enoyl-[acp] + NADPH + H+ (R04956, EC 1.3.1.10). Catalysed by enoyl-[acyl-carrier protein] reductase I: Arnit_0425.
(9) Hexanoyl-[acp] + Malonyl-[acyl-carrier protein] => 3-Oxooctanoyl-[acp]. Hexanoyl-[acp] + Malonyl-[acyl-carrier protein] <=> 3-Oxooctanoyl-[acp] + CO2 + Acyl-carrier protein (R04957, EC 2.3.1.179, 2.3.1.41). Catalysed by 3-oxoacyl-[acyl-carrier-protein] synthase I: Arnit_2328; 3-oxoacyl-[acyl-carrier-protein] synthase II: Arnit_0495, Arnit_2314.
(10) 3-Oxooctanoyl-[acp] <=> (3R)-3-Hydroxyoctanoyl-[acyl-carrier protein]. (3R)-3-Hydroxyoctanoyl-[acyl-carrier protein] + NADP+ <=> 3-Oxooctanoyl-[acp] + NADPH + H+ (R04536, EC 1.1.1.100). Catalysed by 3-oxoacyl-[acyl-carrier protein] reductase: Arnit_0497, Arnit_2322.
(11) (3R)-3-Hydroxyoctanoyl-[acyl-carrier protein] <=> trans-Oct-2-enoyl-[acp]. (3R)-3-Hydroxyoctanoyl-[acyl-carrier protein] <=> trans-Oct-2-enoyl-[acp] + H2O (R04537, EC 4.2.1.59). Catalysed by 3-hydroxyacyl-[acyl-carrier-protein] dehydratase: Arnit_3005.
(12) trans-Oct-2-enoyl-[acp] <=> Octanoyl-[acp]. Octanoyl-[acp] + NAD+ <=> trans-Oct-2-enoyl-[acp] + NADH + H+ (R04958, EC 1.3.1.9). Catalysed by enoyl-[acyl-carrier protein] reductase I: Arnit_0425. Alternatively: Octanoyl-[acp] + NADP+ <=> trans-Oct-2-enoyl-[acp] + NADPH + H+ (R04959, EC 1.3.1.10). Catalysed by enoyl-[acyl-carrier protein] reductase I: Arnit_0425.
(13) Octanoyl-[acp] + Malonyl-[acyl-carrier protein] => 3-Oxodecanoyl-[acp]. Octanoyl-[acp] + Malonyl-[acyl-carrier protein] <=> 3-Oxodecanoyl-[acp] + CO2 + Acyl-carrier protein (R04960, EC 2.3.1.179, 2.3.1.41). Catalysed by 3-oxoacyl-[acyl-carrier-protein] synthase I: Arnit_2328; 3-oxoacyl-[acyl-carrier-protein] synthase II: Arnit_0495, Arnit_2314.
(14) 3-Oxodecanoyl-[acp] <=> (3R)-3-Hydroxydecanoyl-[acyl-carrier protein]. (3R)-3-Hydroxydecanoyl-[acyl-carrier protein] + NADP+ <=> 3-Oxodecanoyl-[acp] + NADPH (R04534, EC 1.1.1.100). Catalysed by 3-oxoacyl-[acyl-carrier protein] reductase: Arnit_0497, Arnit_2322.
(15) (3R)-3-Hydroxydecanoyl-[acyl-carrier protein] <=> trans-Dec-2-enoyl-[acp]. (3R)-3-Hydroxydecanoyl-[acyl-carrier protein] <=> trans-Dec-2-enoyl-[acp] + H2O (R04535, EC 4.2.1.59). Catalysed by 3-hydroxyacyl-[acyl-carrier-protein] dehydratase: Arnit_3005.
(16) trans-Dec-2-enoyl-[acp] <=> Decanoyl-[acp]. Decanoyl-[acp] + NAD+ <=> trans-Dec-2-enoyl-[acp] + NADH + H+ (R04961, EC 1.3.1.9). Catalysed by enoyl-[acyl-carrier protein] reductase I: Arnit_0425. Alternatively: Decanoyl-[acp] + NADP+ <=> trans-Dec-2-enoyl-[acp] + NADPH + H+ (R04962, EC 1.3.1.10). Catalysed by enoyl-[acyl-carrier protein] reductase I: Arnit_0425.
(17) Decanoyl-[acp] + Malonyl-[acyl-carrier protein] => 3-Oxododecanoyl-[acp]. Decanoyl-[acp] + Malonyl-[acyl-carrier protein] <=> 3-Oxododecanoyl-[acp] + CO2 + Acyl-carrier protein (R04963, EC 2.3.1.179, 2.3.1.41). Catalysed by 3-oxoacyl-[acyl-carrier-protein] synthase I: Arnit_2328; 3-oxoacyl-[acyl-carrier-protein] synthase II: Arnit_0495, Arnit_2314.
(18) 3-Oxododecanoyl-[acp] <=> (3R)-3-Hydroxydodecanoyl-[acyl-carrier protein]. (3R)-3-Hydroxydodecanoyl-[acyl-carrier protein] + NADP+ <=> 3-Oxododecanoyl-[acp] + NADPH + H+ (R04964, EC 1.1.1.100). Catalysed by 3-oxoacyl-[acyl-carrier protein] reductase: Arnit_0497, Arnit_2322.
(19) (3R)-3-Hydroxydodecanoyl-[acyl-carrier protein] <=> trans-Dodec-2-enoyl-[acp]. (3R)-3-Hydroxydodecanoyl-[acyl-carrier protein] <=> trans-Dodec-2-enoyl-[acp] + H2O (R04965, EC 4.2.1.59). Catalysed by 3-hydroxyacyl-[acyl-carrier-protein] dehydratase: Arnit_3005.
(20) trans-Dodec-2-enoyl-[acp] <=> Dodecanoyl-[acyl-carrier protein]. Dodecanoyl-[acyl-carrier protein] + NAD+ <=> trans-Dodec-2-enoyl-[acp] + NADH + H+ (R04724, EC 1.3.1.9). Catalysed by enoyl-[acyl-carrier protein] reductase I: Arnit_0425. Alternatively: Dodecanoyl-[acyl-carrier protein] + NADP+ <=> trans-Dodec-2-enoyl-[acp] + NADPH + H+ (R04725, EC 1.3.1.10). Catalysed by enoyl-[acyl-carrier protein] reductase I: Arnit_0425.
(21) Dodecanoyl-[acyl-carrier protein] + Malonyl-[acyl-carrier protein] => 3-Oxotetradecanoyl-[acp]. Dodecanoyl-[acyl-carrier protein] + Malonyl-[acyl-carrier protein] <=> 3-Oxotetradecanoyl-[acp] + CO2 + Acyl-carrier protein (R04726, EC 2.3.1.179, 2.3.1.41). Catalysed by 3-oxoacyl-[acyl-carrier-protein] synthase I: Arnit_2328; 3-oxoacyl-[acyl-carrier-protein] synthase II: Arnit_0495, Arnit_2314.
(22) 3-Oxotetradecanoyl-[acp] <=> (3R)-3-Hydroxytetradecanoyl-[acyl-carrier protein]. (3R)-3-Hydroxytetradecanoyl-[acyl-carrier protein] + NADP+ <=> 3-Oxotetradecanoyl-[acp] + NADPH + H+ (R04566, EC 1.1.1.100). Catalysed by 3-oxoacyl-[acyl-carrier protein] reductase: Arnit_0497, Arnit_2322.
(23) (3R)-3-Hydroxytetradecanoyl-[acyl-carrier protein] <=> trans-Tetradec-2-enoyl-[acp]. (3R)-3-Hydroxytetradecanoyl-[acyl-carrier protein] <=> trans-Tetradec-2-enoyl-[acp] + H2O (R04568, EC 4.2.1.59). Catalysed by 3-hydroxyacyl-[acyl-carrier-protein] dehydratase: Arnit_3005.
(24) trans-Tetradec-2-enoyl-[acp] <=> Tetradecanoyl-[acp]. Tetradecanoyl-[acp] + NAD+ <=> trans-Tetradec-2-enoyl-[acp] + NADH + H+ (R04966, EC 1.3.1.9). Catalysed by enoyl-[acyl-carrier protein] reductase I: Arnit_0425. Alternatively: Tetradecanoyl-[acp] + NADP+ <=> trans-Tetradec-2-enoyl-[acp] + NADPH + H+ (R04967, EC 1.3.1.10). Catalysed by enoyl-[acyl-carrier protein] reductase I: Arnit_0425.
(25) Tetradecanoyl-[acp] + Malonyl-[acyl-carrier protein] => 3-Oxohexadecanoyl-[acp]. Tetradecanoyl-[acp] + Malonyl-[acyl-carrier protein] <=> 3-Oxohexadecanoyl-[acp] + CO2 + Acyl-carrier protein (R04968, EC 2.3.1.179, 2.3.1.41). Catalysed by 3-oxoacyl-[acyl-carrier-protein] synthase I: Arnit_2328; 3-oxoacyl-[acyl-carrier-protein] synthase II: Arnit_0495, Arnit_2314.
(26) 3-Oxohexadecanoyl-[acp] <=> (3R)-3-Hydroxypalmitoyl-[acyl-carrier protein]. (3R)-3-Hydroxypalmitoyl-[acyl-carrier protein] + NADP+ <=> 3-Oxohexadecanoyl-[acp] + NADPH + H+ (R04543, EC 1.1.1.100). Catalysed by 3-oxoacyl-[acyl-carrier protein] reductase: Arnit_0497, Arnit_2322.
(27) (3R)-3-Hydroxypalmitoyl-[acyl-carrier protein] <=> trans-Hexadec-2-enoyl-[acp]. (3R)-3-Hydroxypalmitoyl-[acyl-carrier protein] <=> trans-Hexadec-2-enoyl-[acp] + H2O (R04544, EC 4.2.1.59). Catalysed by 3-hydroxyacyl-[acyl-carrier-protein] dehydratase: Arnit_3005.
(28) trans-Hexadec-2-enoyl-[acp] <=> Hexadecanoyl-[acp]. Hexadecanoyl-[acp] + NAD+ <=> trans-Hexadec-2-enoyl-[acp] + NADH + H+ (R04969, EC 1.3.1.9). Catalysed by enoyl-[acyl-carrier protein] reductase I: Arnit_0425. Alternatively: Hexadecanoyl-[acp] + NADP+ <=> trans-Hexadec-2-enoyl-[acp] + NADPH + H+ (R04970, EC 1.3.1.10). Catalysed by enoyl-[acyl-carrier protein] reductase I: Arnit_0425.

Fatty acid biosynthesis, initiation (module M00082, complete in this genome):
(1) Acetyl-CoA <=> Malonyl-CoA. ATP + Acetyl-CoA + HCO3- <=> ADP + Orthophosphate + Malonyl-CoA (R00742, EC 6.4.1.2). Catalysed by acetyl-CoA carboxylase, biotin carboxylase subunit: Arnit_0133; acetyl-CoA carboxylase carboxyl transferase subunit alpha: Arnit_0494; acetyl-CoA carboxylase carboxyl transferase subunit beta: Arnit_0702; acetyl-CoA carboxylase biotin carboxyl carrier protein: Arnit_0132.
(2) Malonyl-CoA => Malonyl-[acyl-carrier protein]. Malonyl-CoA + Acyl-carrier protein <=> CoA + Malonyl-[acyl-carrier protein] (R01626, EC 2.3.1.39). Catalysed by [acyl-carrier-protein] S-malonyltransferase: Arnit_2333.
(3) From the substrate of step 1: Acetyl-CoA => Acetyl-[acyl-carrier protein]. Reaction R01624. No gene is listed for this step.
(4) Acetyl-[acyl-carrier protein] + Malonyl-[acyl-carrier protein] => Acetoacetyl-[acp]. Reaction R04355 (Arnit_2328, Arnit_0495, Arnit_2314), as in step 1 of module M00083.
- Alternative to steps 3-4: Acetyl-CoA + Malonyl-[acyl-carrier protein] => Acetoacetyl-[acp]. Acetyl-CoA + Malonyl-[acyl-carrier protein] <=> Acetoacetyl-[acp] + CoA + CO2 (R10707, EC 2.3.1.180). Catalysed by 3-oxoacyl-[acyl-carrier-protein] synthase III: Arnit_2310, Arnit_2752.

Further reactions:
- Hexadecanoic acid => Palmitoyl-CoA. ATP + Hexadecanoic acid + CoA <=> AMP + Palmitoyl-CoA + Diphosphate (R01280, EC 6.2.1.3). Catalysed by long-chain-fatty-acid---CoA ligase: Arnit_1349.
- Acyl-[acyl-carrier protein] + Malonyl-[acyl-carrier protein] => 3-Oxoacyl-[acyl-carrier protein]. Acyl-[acyl-carrier protein] + Malonyl-[acyl-carrier protein] <=> 3-Oxoacyl-[acyl-carrier protein] + CO2 + Acyl-carrier protein (R02768, EC 2.3.1.179, 2.3.1.41). Catalysed by 3-oxoacyl-[acyl-carrier-protein] synthase I: Arnit_2328; 3-oxoacyl-[acyl-carrier-protein] synthase II: Arnit_0495, Arnit_2314.
- 3-Oxoacyl-[acyl-carrier protein] <=> (3R)-3-Hydroxyacyl-[acyl-carrier protein]. (3R)-3-Hydroxyacyl-[acyl-carrier protein] + NADP+ <=> 3-Oxoacyl-[acyl-carrier protein] + NADPH + H+ (R02767, EC 1.1.1.100). Catalysed by 3-oxoacyl-[acyl-carrier protein] reductase: Arnit_0497, Arnit_2322.
- (3R)-3-Hydroxyacyl-[acyl-carrier protein] <=> trans-2,3-Dehydroacyl-[acyl-carrier protein]. (3R)-3-Hydroxyacyl-[acyl-carrier protein] <=> trans-2,3-Dehydroacyl-[acyl-carrier protein] + H2O (R10208, EC 4.2.1.59). Catalysed by 3-hydroxyacyl-[acyl-carrier-protein] dehydratase: Arnit_3005.
- trans-2,3-Dehydroacyl-[acyl-carrier protein] <=> Acyl-[acyl-carrier protein]. Acyl-[acyl-carrier protein] + NAD+ <=> trans-2,3-Dehydroacyl-[acyl-carrier protein] + NADH + H+ (R01403, EC 1.3.1.9). Catalysed by enoyl-[acyl-carrier protein] reductase I: Arnit_0425.
- trans-2,3-Dehydroacyl-[acyl-carrier protein] <=> Acyl-[acyl-carrier protein]. Acyl-[acyl-carrier protein] + NADP+ <=> trans-2,3-Dehydroacyl-[acyl-carrier protein] + NADPH + H+ (R01404, EC 1.3.1.10). Catalysed by enoyl-[acyl-carrier protein] reductase I: Arnit_0425.
- Hexadecanoyl-[acp] + Malonyl-[acyl-carrier protein] => 3-Oxostearoyl-[acp]. Hexadecanoyl-[acp] + Malonyl-[acyl-carrier protein] <=> 3-Oxostearoyl-[acp] + Acyl-carrier protein + CO2 (R07762, EC 2.3.1.179, 2.3.1.41). Catalysed by 3-oxoacyl-[acyl-carrier-protein] synthase I: Arnit_2328; 3-oxoacyl-[acyl-carrier-protein] synthase II: Arnit_0495, Arnit_2314.
- 3-Oxostearoyl-[acp] <=> (3R)-3-Hydroxyoctadecanoyl-[acyl-carrier protein]. 3-Oxostearoyl-[acp] + NADPH + H+ <=> (3R)-3-Hydroxyoctadecanoyl-[acyl-carrier protein] + NADP+ (R07763, EC 1.1.1.100). Catalysed by 3-oxoacyl-[acyl-carrier protein] reductase: Arnit_0497, Arnit_2322.
- (3R)-3-Hydroxyoctadecanoyl-[acyl-carrier protein] <=> (2E)-Octadecenoyl-[acp]. (3R)-3-Hydroxyoctadecanoyl-[acyl-carrier protein] <=> (2E)-Octadecenoyl-[acp] + H2O (R07764, EC 2.3.1.-, 4.2.1.-). Catalysed by 3-hydroxyacyl-[acyl-carrier-protein] dehydratase: Arnit_3005.
- (2E)-Octadecenoyl-[acp] <=> Octadecanoyl-[acyl-carrier protein]. (2E)-Octadecenoyl-[acp] + NADH + H+ <=> Octadecanoyl-[acyl-carrier protein] + NAD+ (R07765, EC 1.3.1.9). Catalysed by enoyl-[acyl-carrier protein] reductase I: Arnit_0425.
- Long-chain fatty acid => Long-chain acyl-CoA. ATP + Long-chain fatty acid + CoA <=> AMP + Diphosphate + Long-chain acyl-CoA (R00390, EC 6.2.1.3). Catalysed by long-chain-fatty-acid---CoA ligase: Arnit_1349.

Other genes on the map:
- Arnit_0496: acyl carrier protein [K02078]
- Arnit_2315: acyl carrier protein [K02078]
- Arnit_2327: acyl carrier protein [K02078]

Modules complete in this genome:
- beta-Oxidation, acyl-CoA synthesis (M00086)
- Fatty acid biosynthesis, initiation (M00082)
- Fatty acid biosynthesis, elongation (M00083)
